Organism: Zoysia japonica ssp. nagirizaki
Source: MapMan bin assignment (PLAZA 5.0)

Genes assigned to this bin (1):
- Zjn_sc00012.1.g01510.1.cf.mkhc

MapMan bin: RNA processing > pre-mRNA splicing > U2-type-intron-specific major spliceosome > U2 small nuclear ribonucleoprotein particle (snRNP) > U2AF pre-RNA splicing auxiliary factor heterodimer > small subunit U2AF1/U2AF35
Identifier: 16.2.1.2.11.1
Parent bin: RNA processing > pre-mRNA splicing > U2-type-intron-specific major spliceosome > U2 small nuclear ribonucleoprotein particle (snRNP) > U2AF pre-RNA splicing auxiliary factor heterodimer
